Organism: Vandammella animalimorsus. Proteins placed by automatic annotation (unreviewed entries).

Sub-pathway: L-glutamate from L-proline
Step 2 of 2: L-glutamate gamma-semialdehyde dehydrogenase (EC 1.2.1.88); proline dehydrogenase (EC 1.5.5.2). Genes: putA (CK625_01950, A0A2A2AKP4)
  L-glutamate 5-semialdehyde + NAD(+) + H2O = L-glutamate + NADH + 2 H(+) [RHEA:30235]
  L-proline + a quinone = (S)-1-pyrroline-5-carboxylate + a quinol + H(+) [RHEA:23784]

Pathway: L-proline degradation into L-glutamate (amino-acid degradation) in Vandammella animalimorsus.
